1,4-dihydroxy-2-naphthoate biosynthesis in Paenilisteria rustica

Class: Quinol/quinone metabolism. Proteins placed by automatic annotation (unreviewed entries).

Sub-pathway: 1,4-dihydroxy-2-naphthoate from chorismate
Step 2 of 7: 2-succinyl-5-enolpyruvyl-6-hydroxy-3-cyclohexene-1-carboxylic-acid synthase (EC 2.2.1.9). Genes: menD (HPK16_13975, A0A7W1T8L2)
  isochorismate + 2-oxoglutarate + H(+) = 5-enolpyruvoyl-6-hydroxy-2-succinyl-cyclohex-3-ene-1-carboxylate + CO2 [RHEA:25593]
Step 3 of 7: 2-succinyl-6-hydroxy-2,4-cyclohexadiene-1-carboxylate synthase (EC 4.2.99.20). Genes: menH (HPK16_13970, A0A7W1YHB3)
  5-enolpyruvoyl-6-hydroxy-2-succinyl-cyclohex-3-ene-1-carboxylate = (1R,6R)-6-hydroxy-2-succinyl-cyclohexa-2,4-diene-1-carboxylate + pyruvate [RHEA:25597]
Step 4 of 7: o-succinylbenzoate synthase (EC 4.2.1.113). Genes: menC (HPK16_16195, A0A7W1T9F1)
  (1R,6R)-6-hydroxy-2-succinyl-cyclohexa-2,4-diene-1-carboxylate = 2-succinylbenzoate + H2O [RHEA:10196]
Step 5 of 7: o-succinylbenzoate--CoA ligase (EC 6.2.1.26). Genes: menE (HPK16_13960, A0A7W1YH75)
  2-succinylbenzoate + ATP + CoA = 2-succinylbenzoyl-CoA + AMP + diphosphate [RHEA:17009]
Step 6 of 7: 1,4-dihydroxy-2-naphthoyl-CoA synthase (EC 4.1.3.36). Genes: menB (HPK16_13965, A0A7W1YH94)
  2-succinylbenzoyl-CoA + H(+) = 1,4-dihydroxy-2-naphthoyl-CoA + H2O [RHEA:26562]
